IMP biosynthesis via salvage pathway in Peribacillus deserti

Class: Purine metabolism. Proteins placed by automatic annotation (unreviewed entries).

Sub-pathway: IMP from hypoxanthine
Step 1 of 1: hypoxanthine phosphoribosyltransferase (EC 2.4.2.8). Genes: hpt (CUU66_05545, A0A2N5M928)
  GMP + diphosphate = guanine + 5-phospho-alpha-D-ribose 1-diphosphate [RHEA:25424]
  IMP + diphosphate = hypoxanthine + 5-phospho-alpha-D-ribose 1-diphosphate [RHEA:17973]
